Carbohydrate-active enzymes of one genome, by CAZy family (locus or protein name [GenBank protein]).
Glycoside Hydrolases (GH) in 45 proteins; GlycosylTransferases (GT) in 43 proteins; Polysaccharide Lyases (PL) in 7 proteins; Carbohydrate Esterases (CE) in 4 proteins; Carbohydrate-Binding Modules (CBM) in 9 proteins

GH1 (7): QJR58_14600 [WWU93901.1]; QJR58_10170 [WWU96936.1]; QJR58_16430 [WWU94228.1]; QJR58_20630 [WWU95003.1]; QJR58_15035 [WWU93975.1]; QJR58_15140 (AscB) [WWU93995.1]; QJR58_13960 [WWU93784.1]
GH2 (2): QJR58_12910 (UidA) [WWU93583.1]; QJR58_08415 [WWU96613.1]
GH3 (2): QJR58_18570 [WWU94624.1]; QJR58_12600 (NagZ) [WWU93523.1]
GH4 (2): QJR58_19900 [WWU94866.1]; QJR58_05020 [WWU95996.1]
GH5+CBM35 (1): QJR58_20635 [WWU97204.1]
GH8 (1): QJR58_20465 (BcsZ) [WWU94975.1]
GH13 (3): QJR58_18995 (TreC) [WWU94704.1]; QJR58_20935 [WWU95061.1]; QJR58_08905 (AmyA) [WWU96705.1]
GH23 (3): QJR58_16075 (MltF) [WWU94163.1]; QJR58_09600 [WWU96834.1]; QJR58_17715 (MltC) [WWU94466.1]
GH23+CBM50+CBM50 (1): QJR58_16675 (MltD) [WWU94275.1]
GH24 (5): QJR58_11685 [WWU93349.1]; QJR58_12430 [WWU93492.1]; QJR58_11940 [WWU93399.1]; QJR58_05830 [WWU96145.1]; QJR58_18445 [WWU94600.1]
GH28 (1): QJR58_00835 [WWU95260.1]
GH31 (1): QJR58_17335 [WWU94396.1]
GH32 (2): QJR58_12465 [WWU93499.1]; QJR58_02935 [WWU95625.1]
GH73 (1): QJR58_08605 (FlgJ) [WWU96650.1]
GH77 (1): QJR58_20090 (MalQ) [WWU94904.1]
GH102 (1): QJR58_17070 (MltA) [WWU94347.1]
GH103 (2): QJR58_11320 [WWU93280.1]; QJR58_15110 (MltB) [WWU93989.1]
GH104 (1): QJR58_11810 [WWU93373.1]
GH171 (1): QJR58_18560 [WWU94622.1]
GH186 (1): QJR58_12830 [WWU97133.1]
GHnc (1): QJR58_12655 (MltG) [WWU93534.1]
GT2 (10): QJR58_19810 [WWU94849.1]; QJR58_00330 [WWU95173.1]; QJR58_03185 [WWU95669.1]; QJR58_12825 (MdoH) [WWU93568.1]; QJR58_05555 [WWU96095.1]; QJR58_16740 [WWU94286.1]; QJR58_09705 (ArnC) [WWU96853.1]; QJR58_09120 (PgaC) [WWU96742.1]; QJR58_20475 (BcsA) [WWU94976.1]; QJR58_05560 [WWU96096.1]
GT2+GT4 (1): QJR58_03195 [WWU95671.1]
GT4 (5): QJR58_02890 [WWU95616.1]; QJR58_05570 [WWU96098.1]; QJR58_05585 [WWU96101.1]; QJR58_05565 [WWU96097.1]; QJR58_03215 [WWU95675.1]
GT5 (1): QJR58_20135 (GlgA) [WWU97198.1]
GT9 (4): QJR58_02835 (RfaQ) [WWU95607.1]; QJR58_00340 (RfaC) [WWU95174.1]; QJR58_19815 [WWU94850.1]; QJR58_00345 (RfaF) [WWU95175.1]
GT19 (1): QJR58_16910 (LpxB) [WWU94315.1]
GT26 (1): QJR58_00915 (WecG) [WWU95275.1]
GT28 (1): QJR58_03560 (MurG) [WWU95740.1]
GT30 (1): QJR58_00335 (WaaA) [WWU96997.1]
GT35 (2): QJR58_20095 (MalP) [WWU94905.1]; QJR58_20130 (GlgP) [WWU94912.1]
GT41 (1): QJR58_04885 [WWU95971.1]
GT51 (4): QJR58_03855 (MrcB) [WWU95792.1]; QJR58_20000 (MrcA) [WWU94886.1]; QJR58_18790 (MtgA) [WWU94665.1]; QJR58_15905 (PbpC) [WWU94131.1]
GT56 (1): QJR58_00905 [WWU95273.1]
GT60 (1): QJR58_07790 [WWU96501.1]
GT83 (1): QJR58_09720 (ArnT) [WWU96856.1]
GT84+GH189+GH94 (1): QJR58_05030 [WWU95998.1]
GT107 (1): QJR58_03190 [WWU95670.1]
GT119 (2): QJR58_03555 (FtsW) [WWU95739.1]; QJR58_06160 (MrdB) [WWU96207.1]
GT120 (1): QJR58_00910 (WzyE) [WWU95274.1]
GT121 (1): QJR58_02840 (Waal-pS) [WWU95608.1]
GTnc (1): QJR58_02905 [WWU95619.1]
PL2 (2): QJR58_20445 [WWU94971.1]; QJR58_09520 [WWU97093.1]
PL17 (1): QJR58_02495 [WWU95546.1]
PL22 (1): QJR58_09470 (OgL) [WWU96809.1]
PL38 (3): QJR58_06990 [WWU96349.1]; QJR58_02525 [WWU95551.1]; QJR58_02500 [WWU97024.1]
CE4+GH153 (1): QJR58_09115 (PgaB) [WWU96741.1]
CE8 (1): QJR58_02920 [WWU95622.1]
CE9 (1): QJR58_06310 (NagA) [WWU96230.1]
CE11 (1): QJR58_03590 (LpxC) [WWU95746.1]
CBM32 (1): QJR58_20440 [WWU94970.1]
CBM34+GH13 (1): QJR58_05125 (MalZ) [WWU96015.1]
CBM48+GH13 (1): QJR58_20145 (GlgX) [WWU94914.1]
CBM50 (3): QJR58_11415 (MepM) [WWU93297.1]; QJR58_09250 (ActS) [WWU97092.1]; QJR58_04075 (NlpD) [WWU97041.1]
CBM50+CBM50 (1): QJR58_02080 (AmiB) [WWU97018.1]

The entry described above is Yersinia enterocolitica Y189.